Pathway: Thiamine metabolism - Emys orbicularis (European pond turtle)
KEGG pathway eob00730
Organism: Emys orbicularis (European pond turtle) (Eukaryotes > Animals > Reptiles > Testudines)
Derived from the reference map by orthology, which does not show that the pathway is active here.
Only part of this genome's gene assignments is listed here.
Class: Metabolism > Metabolism of cofactors and vitamins

## Reactions
[Enzyme]-cysteine + L-Cysteine => [Enzyme]-S-sulfanylcysteine. [Enzyme]-cysteine + L-Cysteine <=> [Enzyme]-S-sulfanylcysteine + L-Alanine (R07460, EC 2.8.1.7). Catalysed by cysteine desulfurase: NFS1 (135886837).
